One subsystem of 16bestgem Pylaiella littoralis, a genome-scale metabolic model of Pylaiella littoralis: 5 reactions and 14 genes.

1. Pyrophosphate phosphohydrolase
   H2O + diphosphate → H+ + 2 phosphate  (cytosol)
   Genes: (P_littoralis_Contig489_5_1) or (P_littoralis_Contig77_60_4) or (P_littoralis_Contig9_104_1) or (P_littoralis_Contig81_30_1) or (P_littoralis_Contig484_14_6) or (P_littoralis_Contig179_12_1) or (P_littoralis_Contig1_167_1) or (P_littoralis_Contig294_9_6) or (P_littoralis_Contig406_74_1)

2. RXN-17957
   glyphosate + ATP → α-D-ribose-1-[N-(phosphonomethyl)glycine] 5-triphosphate + adenine  (cytosol)
   Genes: P_littoralis_Contig428_53_1

3. AMP:pyrophosphate phosphoribosyltransferase
   adenine + 5-phospho-α-D-ribose 1-diphosphate → AMP + diphosphate  (cytosol)
   Genes: (P_littoralis_Contig23_93_1) or (P_littoralis_Contig23_94_1)

4. RXN-17958
   α-D-ribose-1-[N-(phosphonomethyl)glycine] 5-triphosphate + H2O → α-D-ribose-1-[N-(phosphonomethyl)glycine] 5-phosphate + diphosphate + H+  (cytosol)
   Genes: P_littoralis_Contig428_54_1

5. phosphoribosyl 1,2-cyclic phosphodiesterase
   H2O + 5-phospho-α-D-ribose 1,2-cyclic phosphate → H+ + α-D-ribose 1,5-bisphosphate  (cytosol)
   Genes: P_littoralis_Contig10_215_2

Genes: P_littoralis_Contig23_93_1, P_littoralis_Contig23_94_1, P_littoralis_Contig489_5_1, P_littoralis_Contig77_60_4, P_littoralis_Contig9_104_1, P_littoralis_Contig81_30_1, P_littoralis_Contig484_14_6, P_littoralis_Contig179_12_1, P_littoralis_Contig1_167_1, P_littoralis_Contig294_9_6, P_littoralis_Contig406_74_1, P_littoralis_Contig428_53_1, P_littoralis_Contig428_54_1, P_littoralis_Contig10_215_2

Subsystem: glyphosate degradation III